Organism: Salvia bowleyana
Source: MapMan bin assignment (PLAZA 5.0)

Genes assigned to this bin (1):
- SalBow4G0878

MapMan bin: Cell cycle organisation > cell cycle control > regulation > regulatory factor (FBL17)
Identifier: 13.1.2.5
Parent bin: Cell cycle organisation > cell cycle control > regulation
